# Vesicle trafficking > endocytic trafficking > ESCRT-mediated sorting > ESCRT-III complex > component VPS24

Organism: Oryza alta
Source: MapMan bin assignment (PLAZA 5.0)

Genes assigned to this bin (6):
- GWHGAZTO000050
- GWHGAZTO021704
- GWHGAZTO043812
- GWHGAZTO043820
- GWHGAZTO091372
- GWHGAZTO091381

Identifier: 22.4.1.3.4
Parent bin: Vesicle trafficking > endocytic trafficking > ESCRT-mediated sorting > ESCRT-III complex
